Glycolysis / Gluconeogenesis in unclassified Clostridiales 2 (metagenomic species pangenome msp_1069)
Subsystem of Gut microbiome atlas model msp_1069, a genome-scale metabolic model of unclassified Clostridiales 2 (metagenomic species pangenome msp_1069). It holds 15 reactions.
The model file names no subsystems; reactions are grouped by the subsystem or pathway that their identifiers have in BiGG, VMH, KEGG or MetaCyc, so a group may be only a fragment of its pathway.

- 2-Phospho-D-glycerate <-> H2O + Phosphoenolpyruvate in the cytosol. 2-Phospho-D-glycerate hydro-lyase (EC 4.2.1.11), no gene assigned.
- ADP + Phosphoenolpyruvate -> ATP + Pyruvate in the cytosol. ATP:pyruvate O2-phosphotransferase (EC 2.7.1.40), no gene assigned.
- NADH + Pyruvate + H+ -> NAD + L-Lactate in the cytosol. (S)-Lactate:NAD+ oxidoreductase (EC 1.1.1.27), no gene assigned.
- CoA + Pyruvate + 2 Oxidizedferredoxin -> CO2 + Acetyl-CoA + 2 H+ + 2 Reducedferredoxin in the cytosol. pyruvate:ferredoxin 2-oxidoreductase (CoA-acetylating) (EC 1.2.7.1), no gene assigned.
- Acetyl-CoA + Dihydrolipoamide <-> CoA + S-Acetyldihydrolipoamide in the cytosol. acetyl-CoA:enzyme N6-(dihydrolipoyl)lysine S-acetyltransferase (EC 2.3.1.12), no gene assigned.
- NAD + Ethanol <-> NADH + H+ + Acetaldehyde in the cytosol. Ethanol:NAD+ oxidoreductase (EC 1.1.1.1, 1.1.1.71), no gene assigned.
- Glucose-1-phosphate <-> D-glucose-6-phosphate in the cytosol. alpha-D-Glucose 1-phosphate 1,6-phosphomutase (EC 5.4.2.2, 5.4.2.5), no gene assigned.
- D-glucose-6-phosphate <-> beta-D-Glucose 6-phosphate in the cytosol. alpha-D-Glucose 6-phosphate ketol-isomerase (EC 5.1.3.15, 5.3.1.9), no gene assigned.
- beta-D-Glucose 6-phosphate <-> D-fructose-6-phosphate in the cytosol. beta-D-Glucose 6-phosphate ketol-isomerase (EC 5.3.1.9), no gene assigned.
- Glyceraldehyde3-phosphate <-> Glycerone-phosphate in the cytosol. D-Glyceraldehyde-3-phosphate ketol-isomerase (EC 5.3.1.1), no gene assigned.
- NAD + Phosphate + Glyceraldehyde3-phosphate <-> NADH + 1,3-Bisphospho-D-glycerate in the cytosol. D-Glyceraldehyde-3-phosphate:NAD+ oxidoreductase(phosphorylating) (EC 1.2.1.12, 1.2.1.13, 1.2.1.59), no gene assigned.
- ADP + 1,3-Bisphospho-D-glycerate -> ATP + H+ + 3-Phosphoglycerate in the cytosol. ATP:3-phospho-D-glycerate 1-phosphotransferase (EC 2.7.2.3), no gene assigned.
- 2-Phospho-D-glycerate <-> 3-Phosphoglycerate in the cytosol. 2-Phospho-D-glycerate 2,3-phosphomutase (EC 5.4.2.1, 5.4.2.4), no gene assigned.
- D-Glucose <-> beta-D-Glucose in the cytosol. alpha-D-Glucose 1-epimerase (EC 5.1.3.3), no gene assigned.
- ATP + beta-D-Glucose -> ADP + beta-D-Glucose 6-phosphate in the cytosol. ATP:D-glucose 6-phosphotransferase (EC 2.7.1.1, 2.7.1.2), no gene assigned.